Cell wall polysaccharide biosynthesis in Labedaea rhizosphaerae

Class: Cell wall biogenesis. Proteins placed by automatic annotation (unreviewed entries).

Other members. Genes: EV186_10738 (A0A4R6S0S1), EV186_104614 (A0A4R6SC74)
